L-methionine biosynthesis via de novo pathway in Haliaeetus albicilla

Class: Amino-acid biosynthesis. Proteins placed by automatic annotation (unreviewed entries).

Other members. Genes: Bhmt (HALALB_R12461, A0A7K7NS24)
